A KEGG organism pathway
Organism: Trueperella bernardiae (Prokaryotes > Bacteria > Actinomycetota > Trueperella)
Projected from a reference pathway through KEGG orthologs, so not all of it need apply to this organism.
Only part of this genome's gene assignments is listed here.

Reactions:
  Tetrahydrofolate <=> 5,10-Methylenetetrahydrofolate. 5,10-Methylenetetrahydrofolate + Glycine + H2O <=> Tetrahydrofolate + L-Serine (R00945, EC 2.1.2.1). Catalysed by glycine hydroxymethyltransferase: glyA (QPC17_02545).
  L-Methionine => S-Adenosyl-L-methionine. Orthophosphate + Diphosphate + S-Adenosyl-L-methionine <=> ATP + L-Methionine + H2O (R00177, EC 2.5.1.6). Catalysed by S-adenosylmethionine synthetase: metK (QPC17_00605), metK (QPC17_04260), metK (QPC17_06035).
  5,10-Methylenetetrahydrofolate <=> Dihydrofolate. dUMP + 5,10-Methylenetetrahydrofolate <=> Dihydrofolate + dTMP (R02101, EC 2.1.1.45). Catalysed by thymidylate synthase: QPC17_06480.
  5,10-Methenyltetrahydrofolate => Tetrahydrofolate. 5'-Phosphoribosylglycinamide + 5,10-Methenyltetrahydrofolate + H2O <=> 5'-Phosphoribosyl-N-formylglycinamide + Tetrahydrofolate (R04326, EC 2.1.2.2). Catalysed by phosphoribosylglycinamide formyltransferase 1: purN (QPC17_02275).
  10-Formyltetrahydrofolate => Tetrahydrofolate. 10-Formyltetrahydrofolate + H2O <=> Formate + Tetrahydrofolate (R00944, EC 3.5.1.10). Catalysed by formyltetrahydrofolate deformylase: purU (QPC17_02540).
  10-Formyltetrahydrofolate <=> Tetrahydrofolate. 10-Formyltetrahydrofolate + 5'-Phosphoribosylglycinamide <=> Tetrahydrofolate + 5'-Phosphoribosyl-N-formylglycinamide (R04325, EC 2.1.2.2). Catalysed by phosphoribosylglycinamide formyltransferase 1: purN.
  10-Formyltetrahydrofolate <=> Tetrahydrofolate. 10-Formyltetrahydrofolate + 1-(5'-Phosphoribosyl)-5-amino-4-imidazolecarboxamide <=> Tetrahydrofolate + 1-(5'-Phosphoribosyl)-5-formamido-4-imidazolecarboxamide (R04560, EC 2.1.2.3). Catalysed by phosphoribosylaminoimidazolecarboxamide formyltransferase / IMP cyclohydrolase: purH (QPC17_02405).

Other genes on the map:
  lpdA (QPC17_03745): dihydrolipoyl dehydrogenase [K00382; EC 1.8.1.4]

Name of this pathway: One carbon pool by folate - Trueperella bernardiae
KEGG pathway tber00670
Class: Metabolism > Metabolism of cofactors and vitamins
